A KEGG organism pathway
Organism: Acinetobacter soli (Prokaryotes > Bacteria > other Gammaproteobacteria > Acinetobacter)
Derived from the reference map by orthology, which does not show that the pathway is active here.

Reactions:
* Propanoyl-CoA <=> Propenoyl-CoA. Electron-transferring flavoprotein + Propanoyl-CoA <=> Reduced electron-transferring flavoprotein + Propenoyl-CoA (R04432, EC 1.3.8.1). Catalysed by butyryl-CoA dehydrogenase: BEN76_16460, BEN76_05335.
* Propenoyl-CoA <=> 3-Hydroxypropionyl-CoA. 3-Hydroxypropionyl-CoA <=> Propenoyl-CoA + H2O (R03045, EC 4.2.1.17). Catalysed by enoyl-CoA hydratase: BEN76_05340, BEN76_04705; 3-hydroxyacyl-CoA dehydrogenase / enoyl-CoA hydratase / 3-hydroxybutyryl-CoA epimerase: BEN76_00110; 3-hydroxyacyl-CoA dehydrogenase / enoyl-CoA hydratase / 3-hydroxybutyryl-CoA epimerase / enoyl-CoA isomerase: BEN76_14775.
* 3-Oxopropanoate => Acetyl-CoA. 3-Oxopropanoate + CoA + NAD+ <=> Acetyl-CoA + CO2 + NADH + H+ (R00705, EC 1.2.1.18, 1.2.1.27). Catalysed by malonate-semialdehyde dehydrogenase (acetylating) / methylmalonate-semialdehyde dehydrogenase: BEN76_05320.
* 3-Oxopropanoate => Acetyl-CoA. 3-Oxopropanoate + CoA + NADP+ <=> Acetyl-CoA + CO2 + NADPH + H+ (R00706, EC 1.2.1.18). Catalysed by malonate-semialdehyde dehydrogenase (acetylating) / methylmalonate-semialdehyde dehydrogenase: BEN76_05320.
* beta-Alanine <=> 3-Oxopropanoate. beta-Alanine + 2-Oxoglutarate <=> 3-Oxopropanoate + L-Glutamate (R00908, EC 2.6.1.19). Catalysed by 4-aminobutyrate aminotransferase: BEN76_12100.
* beta-Alanine => Pantothenate. ATP + (R)-Pantoate + beta-Alanine <=> AMP + Diphosphate + Pantothenate (R02473, EC 6.3.2.1). Catalysed by pantoate--beta-alanine ligase: BEN76_10450.
* L-Aspartate => beta-Alanine. L-Aspartate <=> beta-Alanine + CO2 (R00489, EC 4.1.1.11). Catalysed by aspartate 1-decarboxylase: BEN76_00495.
* 3-Aminopropanal => beta-Alanine. 3-Aminopropanal + NAD+ + H2O <=> beta-Alanine + NADH + H+ (R00904, EC 1.2.1.3). Catalysed by aldehyde dehydrogenase (NAD+): BEN76_08970.
* 4-Aminobutyraldehyde => 4-Aminobutanoate. 4-Aminobutyraldehyde + NAD+ + H2O <=> 4-Aminobutanoate + NADH + H+ (R02549, EC 1.2.1.3). Catalysed by aldehyde dehydrogenase (NAD+): BEN76_08970.

This pathway is beta-Alanine metabolism - Acinetobacter soli.
KEGG pathway asol00410
Class: Metabolism > Metabolism of other amino acids
